# Hedgehog signaling pathway - fly - Boleophthalmus pectinirostris (great blue-spotted mudskipper)
KEGG pathway bpec04341
Organism: Boleophthalmus pectinirostris (great blue-spotted mudskipper) (Eukaryotes > Animals > Fishes > other Teleostei)
Derived from the reference map by orthology, which does not show that the pathway is active here.
Class: Environmental Information Processing > Signal transduction

[Interactions and regulation (reference wiring, genes placed by orthology)]
  ptch1 inhibits smo.
  smurf1/smurf2/110175789 [SMURF] activates ptch1.
  stk36 inhibits sufu.
  grk6 group (grk6, grk5l, grk4, 110166672 [GRK4_5_6]) activates smo by phosphorylation.
  prkacbb group (prkacbb, prkacba, prkacab, 110166288 [PKA]) activates smo by phosphorylation.
  csnk1a1 group (csnk1a1, csnk1g2b, csnk1g1, csnk1e, 110157797 [CSNK1G], 110162221 [CSNK1E]) activates smo by phosphorylation.

[Genes]
  gsk3ba (110166530): glycogen synthase kinase-3 beta isoform X1 [K03083; EC 2.7.11.26]
  skp1 (110153983): S-phase kinase-associated protein 1 [K03094]
  cul1 (110158319): cullin-1 [K03347]
  fbxw11a (110160676): F-box\/WD repeat-containing protein 11 [K03362]
  rbx1 (110162377): E3 ubiquitin-protein ligase RBX1 [K03868; EC 2.3.2.32]
  110157365: cullin-3-like [K03869]
  cul3b (110174239): cullin-3 [K03869]
  prkacbb (110157202): cAMP-dependent protein kinase catalytic subunit beta [K04345; EC 2.7.11.11]
  prkacba (110160084): cAMP-dependent protein kinase catalytic subunit beta isoform X1 [K04345; EC 2.7.11.11]
  prkacab (110166277): cAMP-dependent protein kinase catalytic subunit alpha [K04345; EC 2.7.11.11]
  110166288: cAMP-dependent protein kinase catalytic subunit alpha-like [K04345; EC 2.7.11.11]
  bmp4 (110153633): bone morphogenetic protein 4 [K04662]
  smurf1 (110162294): E3 ubiquitin-protein ligase SMURF1 isoform X1 [K04678; EC 2.3.2.26]
  smurf2 (110166182): E3 ubiquitin-protein ligase SMURF2 [K04678; EC 2.3.2.26]
  110175789: E3 ubiquitin-protein ligase SMURF2-like [K04678; EC 2.3.2.26]
  ptch1 (110167016): patched 1 [K06225]
  smo (110162505): smoothened [K06226]
  stk36 (110158593): serine\/threonine-protein kinase 36 [K06228; EC 2.7.11.1]
  sufu (110157111): suppressor of fused [K06229]
  grk6 (110156480): G protein-coupled receptor kinase 6 [K08291; EC 2.7.11.16]
  110166672: G protein-coupled receptor kinase 5-like isoform X1 [K08291; EC 2.7.11.16]
  grk5l (110169810): G protein-coupled receptor kinase 5-like [K08291; EC 2.7.11.16]
  grk4 (110175665): G protein-coupled receptor kinase 4 [K08291; EC 2.7.11.16]
  csnk1a1 (110155816): casein kinase I [K08957; EC 2.7.11.1]
  110157797: casein kinase I-like [K08958; EC 2.7.11.1]
  csnk1g2b (110167939): casein kinase I isoform X1 [K08958; EC 2.7.11.1]
  csnk1g1 (110170508): casein kinase I isoform X1 [K08958; EC 2.7.11.1]
  csnk1e (110159552): casein kinase I-like [K08960; EC 2.7.11.1]
  110162221: casein kinase I isoform X1 [K08960; EC 2.7.11.1]
  en1 (110153319): homeobox protein engrailed [K09319]
  en2a (110170114): homeobox protein engrailed [K09319]
  110171345: homeobox protein engrailed [K09319]
  spopla (110156153): speckle-type POZ protein-like isoform X1 [K10523]
  spop (110170989): speckle-type POZ protein [K10523]
  hhat (110157217): protein-cysteine N-palmitoyltransferase HHAT [K24678; EC 2.3.1.-]
  disp1 (110158735): protein dispatched homolog 1 [K24680]
